# Polyamine metabolism > putrescine biosynthesis > plastidial/nuclear pathway > arginine decarboxylase

Organism: Fragaria vesca
Source: MapMan bin assignment (PLAZA 5.0)

Genes assigned to this bin (2):
- FvH4_2g10570
- FvH4_7g04860

Identifier: 8.1.1.1
Parent bin: Polyamine metabolism > putrescine biosynthesis > plastidial/nuclear pathway
